UMP biosynthesis via de novo pathway in Sphingomonas desiccabilis

Class: Pyrimidine metabolism. Proteins placed by automatic annotation (unreviewed entries).

Sub-pathway: (S)-dihydroorotate from bicarbonate
Step 1 of 3: carbamoyl-phosphate synthase (glutamine-hydrolyzing) (EC 6.3.5.5); glutaminase (EC 3.5.1.2). Genes: carA (EO081_05495, A0A4V1QPV3)
  hydrogencarbonate + L-glutamine + 2 ATP + H2O = carbamoyl phosphate + L-glutamate + 2 ADP + phosphate + 2 H(+) [RHEA:18633]
  L-glutamine + H2O = L-glutamate + NH4(+) [RHEA:15889]
Step 1 of 3: carbamoyl-phosphate synthase (glutamine-hydrolyzing) (EC 6.3.5.5); carbamoyl-phosphate synthase (ammonia) (EC 6.3.4.16). Genes: carB (EO081_05505, A0A4Q2IWI1)
  hydrogencarbonate + L-glutamine + 2 ATP + H2O = carbamoyl phosphate + L-glutamate + 2 ADP + phosphate + 2 H(+) [RHEA:18633]
  hydrogencarbonate + NH4(+) + 2 ATP = carbamoyl phosphate + 2 ADP + phosphate + 2 H(+) [RHEA:18029]
Step 2 of 3: aspartate carbamoyltransferase (EC 2.1.3.2). Genes: pyrB (EO081_03790, A0A4Q2IVP4)
  carbamoyl phosphate + L-aspartate = N-carbamoyl-L-aspartate + phosphate + H(+) [RHEA:20013]

Sub-pathway: orotate from (S)-dihydroorotate (quinone route)
Step 1 of 1: dihydroorotate dehydrogenase (quinone) (EC 1.3.5.2). Genes: pyrD (EO081_11535, A0A4Q2IQ28)
  (S)-dihydroorotate + a quinone = orotate + a quinol [RHEA:30187]

Sub-pathway: UMP from orotate
Step 1 of 2: orotate phosphoribosyltransferase (EC 2.4.2.10). Genes: pyrE (EO081_15660, A0A4Q2IMQ4)
  orotidine 5'-phosphate + diphosphate = orotate + 5-phospho-alpha-D-ribose 1-diphosphate [RHEA:10380]
Step 2 of 2: orotidine-5'-phosphate decarboxylase (EC 4.1.1.23). Genes: pyrF (EO081_05075, A0A4Q2J024)
  orotidine 5'-phosphate + H(+) = UMP + CO2 [RHEA:11596]
